Bacteriochlorophyll biosynthesis in Hoeflea phototrophica DFL-43

Class: Porphyrin-containing compound metabolism. Proteins placed by automatic annotation (unreviewed entries).

Member: magnesium chelatase (EC 6.6.1.1). Genes: HPDFL43_03931 (A9DA26)
  protoporphyrin IX + Mg(2+) + ATP + H2O = Mg-protoporphyrin IX + ADP + phosphate + 3 H(+) [RHEA:13961]
Other members. Genes: HPDFL43_03996 (A9DA59), HPDFL43_04001 (A9DA61)
